# Autophagy - animal - Tetraodon nigroviridis (spotted green pufferfish)
KEGG pathway tng04140
Organism: Tetraodon nigroviridis (spotted green pufferfish) (Eukaryotes > Animals > Fishes > other Teleostei)
Derived from the reference map by orthology, which does not show that the pathway is active here.
Class: Cellular Processes > Transport and catabolism

Autophagy (or macroautophagy) is a cellular catabolic pathway involving in protein degradation, organelle turnover, and non-selective breakdown of cytoplasmic components, which is evolutionarily conserved among eukaryotes and exquisitely regulated. This progress initiates with production of the autophagosome, a double-membrane intracellular structure of reticular origin that engulfs cytoplasmic contents and ultimately fuses with lysosomes for cargo degradation. Autophagy is regulated in response to extra- or intracellular stress and signals such as starvation, growth factor deprivation and ER stress. Constitutive level of autophagy plays an important role in cellular homeostasis and maintains quality control of essential cellular components.

## Interactions and regulation (reference wiring, genes placed by orthology)
  The complex of GSTEN00035595G001 [IGF1R]/GSTEN00022424G001 [IGF1R] + GSTEN00014675G001 [INS]/GSTEN00008749G001 [INS] activates GSTEN00022133G001 [IRS1] group (GSTEN00022133G001 [IRS1], GSTEN00005624G001 [IRS2], GSTEN00019601G001 [IRS2], GSTEN00026006G001 [IRS2]).
  The complex of GSTEN00035595G001 [IGF1R]/GSTEN00022424G001 [IGF1R] + GSTEN00014675G001 [INS]/GSTEN00008749G001 [INS] indirectly activates GSTEN00003165G001 [HRAS] group (GSTEN00003165G001 [HRAS], GSTEN00021499G001 [HRAS], GSTEN00022812G001 [KRAS], GSTEN00014485G001 [MRAS], GSTEN00017804G001 [RRAS2]).
  GSTEN00022133G001 [IRS1] group activates GSTEN00004055G001 [PIK3CA_B_D] group (GSTEN00004055G001 [PIK3CA_B_D], GSTEN00014961G001 [PIK3CA_B_D], GSTEN00006075G001 [PIK3CA_B_D], GSTEN00026768G001 [PIK3CA_B_D], GSTEN00028231G001 [PIK3CA_B_D], GSTEN00013008G001 [PIK3CA_B_D], GSTEN00013350G001 [PIK3R1_2_3], GSTEN00034908G001 [PIK3R1_2_3], GSTEN00019317G001 [PIK3R1_2_3], GSTEN00020914G001 [PIK3R1_2_3], GSTEN00006495G001 [PIK3R1_2_3]).
  GSTEN00004055G001 [PIK3CA_B_D] group activates Phosphatidylinositol-3,4,5-trisphosphate by phosphorylation.
  Phosphatidylinositol-3,4,5-trisphosphate activates GSTEN00024075G001 [PDPK1].
  GSTEN00024075G001 [PDPK1] activates GSTEN00003798G001 [AKT] group (GSTEN00003798G001 [AKT], GSTEN00016324G001 [AKT], GSTEN00009507G001 [AKT], GSTEN00007800G001 [AKT]) by phosphorylation.
  GSTEN00003798G001 [AKT] group inhibits the complex of GSTEN00026281G001 [TSC2] + GSTEN00001765G001 [TSC1]/GSTEN00011449G001 [TSC1]/GSTEN00006133G001 [TSC1] by phosphorylation.
  The complex of GSTEN00026281G001 [TSC2] + GSTEN00001765G001 [TSC1]/GSTEN00011449G001 [TSC1]/GSTEN00006133G001 [TSC1] inhibits GSTEN00027260G001 [RHEB].
  GSTEN00027260G001 [RHEB] activates the complex of GSTEN00032495G001 [RAPTOR]/GSTEN00032496G001 [RAPTOR] + GSTEN00018313G001 [DEPTOR] + GSTEN00010448G001 [MTOR] + GSTEN00000150G001 [AKT1S1]/GSTEN00011661G001 [AKT1S1] + GSTEN00024190G001 [MLST8].
  The complex of GSTEN00032495G001 [RAPTOR]/GSTEN00032496G001 [RAPTOR] + GSTEN00018313G001 [DEPTOR] + GSTEN00010448G001 [MTOR] + GSTEN00000150G001 [AKT1S1]/GSTEN00011661G001 [AKT1S1] + GSTEN00024190G001 [MLST8] activates GSTEN00037160G001 [IGBP1] and GSTEN00033024G001 [RPS6KB]/GSTEN00005029G001 [RPS6KB]/GSTEN00021904G001 [RPS6KB].
  The complex of GSTEN00032495G001 [RAPTOR]/GSTEN00032496G001 [RAPTOR] + GSTEN00018313G001 [DEPTOR] + GSTEN00010448G001 [MTOR] + GSTEN00000150G001 [AKT1S1]/GSTEN00011661G001 [AKT1S1] + GSTEN00024190G001 [MLST8] inhibits GSTEN00011656G001 [ULK1]/GSTEN00026864G001 [ULK2] and GSTEN00007134G001 [ATG13] by phosphorylation.
  GSTEN00033024G001 [RPS6KB]/GSTEN00005029G001 [RPS6KB]/GSTEN00021904G001 [RPS6KB] indirectly inhibits GSTEN00022133G001 [IRS1] group.
  GSTEN00037160G001 [IGBP1] activates GSTEN00034910G001 [PPP2C]/GSTEN00004657G001 [PPP2C]/GSTEN00029892G001 [PPP2C].
  GSTEN00034910G001 [PPP2C]/GSTEN00004657G001 [PPP2C]/GSTEN00029892G001 [PPP2C] inhibits GSTEN00011656G001 [ULK1]/GSTEN00026864G001 [ULK2] by dephosphorylation.
  GSTEN00011656G001 [ULK1]/GSTEN00026864G001 [ULK2] activates GSTEN00032303G001 [ATG2]/GSTEN00031188G001 [ATG2], GSTEN00016172G001 [RB1CC1], GSTEN00007134G001 [ATG13], GSTEN00021800G001 [BECN] and GSTEN00011896G001 [SMCR8]/GSTEN00015749G001 [SMCR8] by phosphorylation.
  GSTEN00011656G001 [ULK1]/GSTEN00026864G001 [ULK2] activates GSTEN00000969G001 [ATG14L]/GSTEN00003608G001 [ATG14L].
  GSTEN00011656G001 [ULK1]/GSTEN00026864G001 [ULK2] binds GSTEN00016297G001 [ATG101].
  GSTEN00007134G001 [ATG13] activates GSTEN00016155G001 [ATG9]/GSTEN00031959G001 [ATG9], GSTEN00000969G001 [ATG14L]/GSTEN00003608G001 [ATG14L] and GSTEN00005027G001 [VMP1]/GSTEN00000361G001 [VMP1].
  GSTEN00007134G001 [ATG13] binds GSTEN00016172G001 [RB1CC1] and GSTEN00016297G001 [ATG101].
  GSTEN00016172G001 [RB1CC1] activates GSTEN00021121G001 [ATG16L1].
  GSTEN00005027G001 [VMP1]/GSTEN00000361G001 [VMP1] activates GSTEN00021800G001 [BECN].
  GSTEN00021800G001 [BECN] activates GSTEN00035261G001 [PIK3C3].
  GSTEN00035261G001 [PIK3C3] activates 1-Phosphatidyl-D-myo-inositol by phosphorylation.
  GSTEN00000969G001 [ATG14L]/GSTEN00003608G001 [ATG14L] binds GSTEN00021800G001 [BECN].
  GSTEN00032303G001 [ATG2]/GSTEN00031188G001 [ATG2] binds GSTEN00007294G001 [WIPI1_2] group (GSTEN00007294G001 [WIPI1_2], GSTEN00024131G001 [WIPI1_2], GSTEN00019390G001 [WDR45], GSTEN00025343G001 [WDR45]).
  GSTEN00007294G001 [WIPI1_2] group activates GSTEN00021121G001 [ATG16L1].
  GSTEN00003165G001 [HRAS] group indirectly activates GSTEN00024075G001 [PDPK1].
  GSTEN00003165G001 [HRAS] group activates GSTEN00023725G001 [RAF1].
  GSTEN00023725G001 [RAF1] activates GSTEN00016020G001 [MAP2K1]/GSTEN00004843G001 [MAP2K2] by phosphorylation.
  GSTEN00016020G001 [MAP2K1]/GSTEN00004843G001 [MAP2K2] activates GSTEN00028566G001 [ERK]/GSTEN00021811G001 [ERK] by phosphorylation.
  GSTEN00028566G001 [ERK]/GSTEN00021811G001 [ERK] activates the complex of GSTEN00026281G001 [TSC2] + GSTEN00001765G001 [TSC1]/GSTEN00011449G001 [TSC1]/GSTEN00006133G001 [TSC1] by phosphorylation.
  GSTEN00024921G001 [PTEN]/GSTEN00011294G001 [PTEN] inhibits Phosphatidylinositol-3,4,5-trisphosphate by dephosphorylation.
  GSTEN00018313G001 [DEPTOR] inhibits GSTEN00010448G001 [MTOR].
  GSTEN00005064G001 [TBK1] activates GSTEN00011896G001 [SMCR8]/GSTEN00015749G001 [SMCR8] by phosphorylation.
  The complex of GSTEN00010280G001 [C9ORF72] + GSTEN00025226G001 [WDR41] + GSTEN00011896G001 [SMCR8]/GSTEN00015749G001 [SMCR8] activates GSTEN00027746G001 [RAB8A]/GSTEN00005692G001 [RAB39B]/GSTEN00018644G001 [RAB39B].
  GSTEN00027746G001 [RAB8A]/GSTEN00005692G001 [RAB39B]/GSTEN00018644G001 [RAB39B] binds GDP.
  GSTEN00027746G001 [RAB8A]/GSTEN00005692G001 [RAB39B]/GSTEN00018644G001 [RAB39B] binds GTP.
  GSTEN00027746G001 [RAB8A]/GSTEN00005692G001 [RAB39B]/GSTEN00018644G001 [RAB39B] activates GSTEN00004418G001 [SQSTM1].
  GSTEN00004742G001 [RAB1A]/GSTEN00007818G001 [RAB1A] activates GSTEN00010280G001 [C9ORF72].
  GSTEN00010280G001 [C9ORF72] binds GSTEN00011656G001 [ULK1]/GSTEN00026864G001 [ULK2], GSTEN00007134G001 [ATG13] and GSTEN00016172G001 [RB1CC1].
  GSTEN00032216G001 [HIF1A]/GSTEN00032217G001 [HIF1A]/GSTEN00013040G001 [HIF1A] indirectly activates GSTEN00024948G001 [BNIP3]/GSTEN00026677G001 [BNIP3].
  GSTEN00024948G001 [BNIP3]/GSTEN00026677G001 [BNIP3] inhibits GSTEN00027260G001 [RHEB] and GSTEN00020506G001 [BCL2L1]/GSTEN00008621G001 [BCL2L1]/GSTEN00014059G001 [BCL2L1].
  GSTEN00020506G001 [BCL2L1]/GSTEN00008621G001 [BCL2L1]/GSTEN00014059G001 [BCL2L1] inhibits GSTEN00021800G001 [BECN].
  GSTEN00004810G001 [PRKCD]/GSTEN00027270G001 [PRKCD] activates GSTEN00019882G001 [JNK]/GSTEN00014434G001 [JNK]/GSTEN00030625G001 [JNK].
  GSTEN00019882G001 [JNK]/GSTEN00014434G001 [JNK]/GSTEN00030625G001 [JNK] inhibits GSTEN00020506G001 [BCL2L1]/GSTEN00008621G001 [BCL2L1]/GSTEN00014059G001 [BCL2L1] by phosphorylation.
  The complex of GSTEN00022210G001 [RRAGA_B] + GSTEN00007960G001 [RRAGC_D]/GSTEN00015778G001 [RRAGC_D]/GSTEN00011618G001 [RRAGC_D] activates the complex of GSTEN00032495G001 [RAPTOR]/GSTEN00032496G001 [RAPTOR] + GSTEN00018313G001 [DEPTOR] + GSTEN00010448G001 [MTOR] + GSTEN00000150G001 [AKT1S1]/GSTEN00011661G001 [AKT1S1] + GSTEN00024190G001 [MLST8].
  GSTEN00024190G001 [MLST8] binds GSTEN00010448G001 [MTOR].
  GSTEN00028502G001 [STK11] activates GSTEN00014369G001 [PRKAA]/GSTEN00012912G001 [PRKAA] by phosphorylation.
  GSTEN00014369G001 [PRKAA]/GSTEN00012912G001 [PRKAA] activates the complex of GSTEN00026281G001 [TSC2] + GSTEN00001765G001 [TSC1]/GSTEN00011449G001 [TSC1]/GSTEN00006133G001 [TSC1] by phosphorylation.
  GSTEN00014369G001 [PRKAA]/GSTEN00012912G001 [PRKAA] inhibits GSTEN00032495G001 [RAPTOR]/GSTEN00032496G001 [RAPTOR] by phosphorylation.
  GSTEN00032495G001 [RAPTOR]/GSTEN00032496G001 [RAPTOR] binds GSTEN00010448G001 [MTOR].
  GSTEN00009545G001 [CAMKK2] activates GSTEN00014369G001 [PRKAA]/GSTEN00012912G001 [PRKAA] by phosphorylation.
  GSTEN00010129G001 [MAP3K7] activates GSTEN00014369G001 [PRKAA]/GSTEN00012912G001 [PRKAA] by phosphorylation.
  GSTEN00019760G001 [PKA] group (GSTEN00019760G001 [PKA], GSTEN00026232G001 [PKA], GSTEN00022860G001 [PKA], GSTEN00016205G001 [PKA]) inhibits GSTEN00014369G001 [PRKAA]/GSTEN00012912G001 [PRKAA], GSTEN00011656G001 [ULK1]/GSTEN00026864G001 [ULK2], GSTEN00007134G001 [ATG13] and GSTEN00004220G001 [GABARAP] group (GSTEN00004220G001 [GABARAP], GSTEN00016825G001 [GABARAP], GSTEN00015793G001 [GABARAP], GSTEN00019225G001 [GABARAP], GSTEN00004007G001 [MAP1LC], GSTEN00008303G001 [MAP1LC], GSTEN00031163G001 [MAP1LC]) by phosphorylation.
  GSTEN00019760G001 [PKA] group activates GSTEN00000150G001 [AKT1S1]/GSTEN00011661G001 [AKT1S1] by phosphorylation.
  GSTEN00000150G001 [AKT1S1]/GSTEN00011661G001 [AKT1S1] inhibits GSTEN00010448G001 [MTOR] and GSTEN00032495G001 [RAPTOR]/GSTEN00032496G001 [RAPTOR].
  GSTEN00014091G001 [ITPR1] inhibits GSTEN00021800G001 [BECN].
  GSTEN00018197G001 [TRAF6] activates GSTEN00011656G001 [ULK1]/GSTEN00026864G001 [ULK2] by ubiquitination.
  GSTEN00006208G001 [TP53INP2] activates GSTEN00005027G001 [VMP1]/GSTEN00000361G001 [VMP1] and GSTEN00004220G001 [GABARAP] group.
  GSTEN00018872G001 [SUPT20H] activates GSTEN00016155G001 [ATG9]/GSTEN00031959G001 [ATG9].
  GSTEN00035114G001 [SH3GLB1] activates GSTEN00005879G001 [UVRAG] and GSTEN00016155G001 [ATG9]/GSTEN00031959G001 [ATG9].
  GSTEN00005879G001 [UVRAG] indirectly inhibits GSTEN00000969G001 [ATG14L]/GSTEN00003608G001 [ATG14L].
  GSTEN00005879G001 [UVRAG] activates GSTEN00028954G001 [RUBCN] and GSTEN00021800G001 [BECN].
  GSTEN00028954G001 [RUBCN] indirectly inhibits GSTEN00035261G001 [PIK3C3].
  GSTEN00001565G001 [ERN1]/GSTEN00033402G001 [ERN1] indirectly activates GSTEN00019882G001 [JNK]/GSTEN00014434G001 [JNK]/GSTEN00030625G001 [JNK].
  GSTEN00019977G001 [EIF2AK3] activates GSTEN00022999G001 [EIF2S1] by phosphorylation.
  GSTEN00032391G001 [EIF2AK4] activates GSTEN00022999G001 [EIF2S1] by phosphorylation.
  GSTEN00027768G001 [DAPK] group (GSTEN00027768G001 [DAPK], GSTEN00027770G001 [DAPK], GSTEN00029091G001 [DAPK], GSTEN00005203G001 [DAPK], GSTEN00015991G001 [DAPK]) activates GSTEN00021800G001 [BECN] by phosphorylation.
  GSTEN00025871G001 [BAD] inhibits GSTEN00020506G001 [BCL2L1]/GSTEN00008621G001 [BCL2L1]/GSTEN00014059G001 [BCL2L1].
  GSTEN00030162G001 [HMGB1] activates GSTEN00021800G001 [BECN].
  GSTEN00003826G001 [PIK3R4] activates GSTEN00035261G001 [PIK3C3].
  GSTEN00021609G001 [MTMR3_4]/GSTEN00016272G001 [MTMR3_4] inhibits 1-Phosphatidyl-1D-myo-inositol 3-phosphate by dephosphorylation.
  1-Phosphatidyl-1D-myo-inositol 3-phosphate activates GSTEN00007294G001 [WIPI1_2] group and GSTEN00026794G001 [ZFYVE1] group (GSTEN00026794G001 [ZFYVE1], GSTEN00026795G001 [ZFYVE1], GSTEN00032362G001 [ZFYVE1], GSTEN00020701G001 [ZFYVE1]).
  GSTEN00004651G001 [MTMR14] inhibits 1-Phosphatidyl-1D-myo-inositol 3-phosphate by dephosphorylation.
  GSTEN00005155G001 [ATG10L] activates GSTEN00015434G001 [ATG12].
  GSTEN00015434G001 [ATG12] binds GSTEN00009397G001 [ATG5].
  GSTEN00021121G001 [ATG16L1] binds the complex of GSTEN00009397G001 [ATG5] + GSTEN00015434G001 [ATG12].
  GSTEN00027946G001 [RAB33B]/GSTEN00023216G001 [RAB33B]/GSTEN00019189G001 [RAB33B] activates GSTEN00021121G001 [ATG16L1].
  The complex of GSTEN00015434G001 [ATG12] + GSTEN00009397G001 [ATG5] + GSTEN00021121G001 [ATG16L1] indirectly activates GSTEN00004220G001 [GABARAP] group.
  GSTEN00004881G001 [ATG4]/GSTEN00007884G001 [ATG4]/GSTEN00033581G001 [ATG4] activates GSTEN00004220G001 [GABARAP] group.
  Phosphatidylethanolamine binds GSTEN00004220G001 [GABARAP] group.
  GSTEN00004220G001 [GABARAP] group binds GSTEN00004418G001 [SQSTM1] group (GSTEN00004418G001 [SQSTM1], GSTEN00007040G001 [NBR1], GSTEN00026932G001 [NBR1], GSTEN00013257G001 [OPTN], GSTEN00017473G001 [TAX1BP1], GSTEN00034121G001 [TAX1BP1], GSTEN00028587G001 [WDFY3]).
  GSTEN00004418G001 [SQSTM1] group binds GSTEN00038458G001 [RP-L40e]/GSTEN00019300G001 [RP-L40e]/GSTEN00034593G001 [RP-S27Ae].
  GSTEN00028616G001 [YKT6] binds GSTEN00028639G001 [SNAP29].
  GSTEN00028639G001 [SNAP29] binds GSTEN00020697G001 [STX7].
  GSTEN00028639G001 [SNAP29] binds GSTEN00025260G001 [VAMP8].
  GSTEN00004220G001 [GABARAP] group binds GSTEN00028649G001 [EPG5], GSTEN00026949G001 [PLEKHM1], GSTEN00016335G001 [VPS11] group (GSTEN00016335G001 [VPS11], GSTEN00020068G001 [VPS16], GSTEN00020704G001 [VPS18], GSTEN00019926G001 [VPS39], GSTEN00031796G001 [VPS41]), GSTEN00010001G001 [BIRC6] and GSTEN00015109G001 [GORASP]/GSTEN00015072G001 [GORASP].
  GSTEN00028649G001 [EPG5] binds GSTEN00027277G001 [RAB7A]/GSTEN00020976G001 [RAB7A].
  GSTEN00015109G001 [GORASP]/GSTEN00015072G001 [GORASP] binds GSTEN00017942G001 [LAMP1_2].
  GSTEN00016335G001 [VPS11] group binds GSTEN00027277G001 [RAB7A]/GSTEN00020976G001 [RAB7A].
  GSTEN00026949G001 [PLEKHM1] binds GSTEN00027277G001 [RAB7A]/GSTEN00020976G001 [RAB7A].

## Genes
  GSTEN00014675G001: unnamed protein product [K04526]
  GSTEN00008749G001: unnamed protein product [K04526]
  GSTEN00035595G001: unnamed protein product [K05087; EC 2.7.10.1]
  GSTEN00022424G001: unnamed protein product [K05087; EC 2.7.10.1]
  GSTEN00022133G001: unnamed protein product [K16172]
  GSTEN00005624G001: unnamed protein product [K07187]
  GSTEN00019601G001: unnamed protein product [K07187]
  GSTEN00026006G001: unnamed protein product [K07187]
  GSTEN00004055G001: unnamed protein product [K00922; EC 2.7.1.153]
  GSTEN00014961G001: unnamed protein product [K00922; EC 2.7.1.153]
  GSTEN00006075G001: unnamed protein product [K00922; EC 2.7.1.153]
  GSTEN00026768G001: unnamed protein product [K00922; EC 2.7.1.153]
  GSTEN00028231G001: unnamed protein product [K00922; EC 2.7.1.153]
  GSTEN00013008G001: unnamed protein product [K00922; EC 2.7.1.153]
  GSTEN00013350G001: unnamed protein product [K02649]
  GSTEN00034908G001: unnamed protein product [K02649]
  GSTEN00019317G001: unnamed protein product [K02649]
  GSTEN00020914G001: unnamed protein product [K02649]
  GSTEN00006495G001: unnamed protein product [K02649]
  GSTEN00024075G001: unnamed protein product [K06276; EC 2.7.11.1]
  GSTEN00003798G001: unnamed protein product [K04456; EC 2.7.11.1]
  GSTEN00016324G001: unnamed protein product [K04456; EC 2.7.11.1]
  GSTEN00009507G001: unnamed protein product [K04456; EC 2.7.11.1]
  GSTEN00007800G001: unnamed protein product [K04456; EC 2.7.11.1]
  GSTEN00024921G001: unnamed protein product [K01110; EC 3.1.3.16, 3.1.3.48, 3.1.3.67]
  GSTEN00011294G001: unnamed protein product [K01110; EC 3.1.3.16, 3.1.3.48, 3.1.3.67]
  GSTEN00003165G001: unnamed protein product [K02833]
  GSTEN00021499G001: unnamed protein product [K02833]
  GSTEN00022812G001: unnamed protein product [K07827]
  GSTEN00014485G001: unnamed protein product [K07831]
  GSTEN00017804G001: unnamed protein product [K07830]
  GSTEN00023725G001: unnamed protein product [K04366; EC 2.7.11.1]
  GSTEN00016020G001: unnamed protein product [K04368; EC 2.7.12.2]
  GSTEN00004843G001: unnamed protein product [K04369; EC 2.7.12.2]
  GSTEN00028566G001: unnamed protein product [K04371; EC 2.7.11.24]
  GSTEN00021811G001: unnamed protein product [K04371; EC 2.7.11.24]
  GSTEN00032216G001: unnamed protein product [K08268]
  GSTEN00032217G001: unnamed protein product [K08268]
  GSTEN00013040G001: unnamed protein product [K08268]
  GSTEN00026281G001: unnamed protein product [K07207]
  GSTEN00001765G001: unnamed protein product [K07206]
  GSTEN00011449G001: unnamed protein product [K07206]
  GSTEN00006133G001: unnamed protein product [K07206]
  GSTEN00024948G001: unnamed protein product [K15464]
  GSTEN00026677G001: unnamed protein product [K15464]
  GSTEN00027260G001: unnamed protein product [K07208]
  GSTEN00032495G001: unnamed protein product [K07204]
  GSTEN00032496G001: unnamed protein product [K07204]
  GSTEN00018313G001: unnamed protein product [K20402]
  GSTEN00010448G001: unnamed protein product [K07203; EC 2.7.11.1]
  GSTEN00000150G001: unnamed protein product [K16184]
  GSTEN00011661G001: unnamed protein product [K16184]
  GSTEN00024190G001: unnamed protein product [K08266]
  GSTEN00033024G001: unnamed protein product [K04688; EC 2.7.11.1]
  GSTEN00005029G001: unnamed protein product [K04688; EC 2.7.11.1]
  GSTEN00021904G001: unnamed protein product [K04688; EC 2.7.11.1]
  GSTEN00037160G001: unnamed protein product [K17606]
  GSTEN00034910G001: unnamed protein product [K04382; EC 3.1.3.16]
  GSTEN00004657G001: unnamed protein product [K04382; EC 3.1.3.16]
  GSTEN00029892G001: unnamed protein product [K04382; EC 3.1.3.16]
  GSTEN00011656G001: unnamed protein product [K21357; EC 2.7.11.1]
  GSTEN00026864G001: unnamed protein product [K08269; EC 2.7.11.1]
  GSTEN00007134G001: unnamed protein product [K08331]
  GSTEN00016297G001: unnamed protein product [K19730]
  GSTEN00016172G001: unnamed protein product [K17589]
  GSTEN00032303G001: unnamed protein product [K17906]
  GSTEN00031188G001: unnamed protein product [K17906]
  GSTEN00007294G001: unnamed protein product [K17908]
  GSTEN00024131G001: unnamed protein product [K17908]
  GSTEN00019390G001: unnamed protein product [K22991]
  GSTEN00025343G001: unnamed protein product [K22991]
  GSTEN00016155G001: unnamed protein product [K17907]
  GSTEN00031959G001: unnamed protein product [K17907]
  GSTEN00018872G001: unnamed protein product [K21245]
  GSTEN00011896G001: unnamed protein product [K23611]
  GSTEN00015749G001: unnamed protein product [K23611]
  GSTEN00025226G001: unnamed protein product [K23610]
  GSTEN00010280G001: unnamed protein product [K23609]
  GSTEN00027746G001: unnamed protein product [K07901]
  GSTEN00005692G001: unnamed protein product [K07925]
  GSTEN00018644G001: unnamed protein product [K07925]
  GSTEN00004418G001: unnamed protein product [K14381]
  GSTEN00005064G001: unnamed protein product [K05410; EC 2.7.11.10]
  GSTEN00004742G001: unnamed protein product [K07874]
  GSTEN00007818G001: unnamed protein product [K07874]
  GSTEN00022210G001: unnamed protein product [K16185]
  GSTEN00007960G001: unnamed protein product [K16186]
  GSTEN00015778G001: unnamed protein product [K16186]
  GSTEN00011618G001: unnamed protein product [K16186]
  GSTEN00028502G001: unnamed protein product [K07298; EC 2.7.11.1]
  GSTEN00014369G001: unnamed protein product [K07198; EC 2.7.11.31]
  GSTEN00012912G001: unnamed protein product [K07198; EC 2.7.11.31]
  GSTEN00019760G001: unnamed protein product [K04345; EC 2.7.11.11]
  GSTEN00026232G001: unnamed protein product [K04345; EC 2.7.11.11]
  GSTEN00022860G001: unnamed protein product [K04345; EC 2.7.11.11]
  GSTEN00016205G001: unnamed protein product [K04345; EC 2.7.11.11]
  GSTEN00004810G001: unnamed protein product [K06068; EC 2.7.11.13]
  GSTEN00027270G001: unnamed protein product [K06068; EC 2.7.11.13]
  GSTEN00019882G001: unnamed protein product [K04440; EC 2.7.11.24]
  GSTEN00014434G001: unnamed protein product [K04440; EC 2.7.11.24]
  GSTEN00030625G001: unnamed protein product [K04440; EC 2.7.11.24]
  GSTEN00020506G001: unnamed protein product [K04570]
  GSTEN00008621G001: unnamed protein product [K04570]
  GSTEN00014059G001: unnamed protein product [K04570]
  GSTEN00025871G001: unnamed protein product [K02158]
  GSTEN00021800G001: unnamed protein product [K08334]
  GSTEN00003826G001: unnamed protein product [K08333; EC 2.7.11.1]
  GSTEN00035261G001: unnamed protein product [K00914; EC 2.7.1.137]
  GSTEN00000969G001: unnamed protein product [K17889]
  GSTEN00003608G001: unnamed protein product [K17889]
  GSTEN00018197G001: unnamed protein product [K03175; EC 2.3.2.27]
  GSTEN00006208G001: unnamed protein product [K21247]
  GSTEN00005027G001: unnamed protein product [K21248]
  GSTEN00000361G001: unnamed protein product [K21248]
  GSTEN00005879G001: unnamed protein product [K21249]
  GSTEN00035114G001: unnamed protein product [K11248]
  GSTEN00028954G001: unnamed protein product [K19330]
  GSTEN00009545G001: unnamed protein product [K07359; EC 2.7.11.17]
  GSTEN00010129G001: unnamed protein product [K04427; EC 2.7.11.25]
  GSTEN00001565G001: unnamed protein product [K08852; EC 2.7.11.1, 3.1.26.-]
  GSTEN00033402G001: unnamed protein product [K08852; EC 2.7.11.1, 3.1.26.-]
  GSTEN00014091G001: unnamed protein product [K04958]
  GSTEN00027768G001: unnamed protein product [K08803; EC 2.7.11.1]
  GSTEN00027770G001: unnamed protein product [K08803; EC 2.7.11.1]
  GSTEN00029091G001: unnamed protein product [K08803; EC 2.7.11.1]
  GSTEN00005203G001: unnamed protein product [K08803; EC 2.7.11.1]
  GSTEN00015991G001: unnamed protein product [K08803; EC 2.7.11.1]
  GSTEN00030162G001: unnamed protein product [K10802]
  GSTEN00019977G001: unnamed protein product [K08860; EC 2.7.11.1]
  GSTEN00032391G001: unnamed protein product [K16196; EC 2.7.11.1]
  GSTEN00022999G001: unnamed protein product [K03237]
  GSTEN00021609G001: unnamed protein product [K18082; EC 3.1.3.48, 3.1.3.64, 3.1.3.95]
  GSTEN00016272G001: unnamed protein product [K18082; EC 3.1.3.48, 3.1.3.64, 3.1.3.95]
  GSTEN00004651G001: unnamed protein product [K18086; EC 3.1.3.64, 3.1.3.95]
  GSTEN00026794G001: unnamed protein product [K17603]
  GSTEN00026795G001: unnamed protein product [K17603]
  GSTEN00032362G001: unnamed protein product [K17603]
  GSTEN00020701G001: unnamed protein product [K17603]
  GSTEN00015434G001: unnamed protein product [K08336]
  GSTEN00009397G001: unnamed protein product [K08339]
  GSTEN00021121G001: unnamed protein product [K17890]
  GSTEN00005155G001: unnamed protein product [K17888]
  GSTEN00030511G001: unnamed protein product [K04724]
  GSTEN00027946G001: unnamed protein product [K07920]
  GSTEN00023216G001: unnamed protein product [K07920]
  GSTEN00019189G001: unnamed protein product [K07920]
  GSTEN00004220G001: unnamed protein product [K08341]
  GSTEN00016825G001: unnamed protein product [K08341]
  GSTEN00015793G001: unnamed protein product [K08341]
  GSTEN00019225G001: unnamed protein product [K08341]
  GSTEN00004007G001: unnamed protein product [K10435]
  GSTEN00008303G001: unnamed protein product [K10435]
  GSTEN00031163G001: unnamed protein product [K10435]
  GSTEN00004881G001: unnamed protein product [K08342; EC 3.4.22.-]
  GSTEN00007884G001: unnamed protein product [K08342; EC 3.4.22.-]
  GSTEN00033581G001: unnamed protein product [K08342; EC 3.4.22.-]
  GSTEN00007040G001: unnamed protein product [K17987]
  GSTEN00026932G001: unnamed protein product [K17987]
  GSTEN00013257G001: unnamed protein product [K19946]
  GSTEN00017473G001: unnamed protein product [K21347]
  GSTEN00034121G001: unnamed protein product [K21347]
  GSTEN00028587G001: unnamed protein product [K22262]
  GSTEN00038458G001: unnamed protein product [K02927]
  GSTEN00019300G001: unnamed protein product [K02927]
  GSTEN00034593G001: unnamed protein product [K02977]
  GSTEN00028639G001: unnamed protein product [K08509]
  GSTEN00025260G001: unnamed protein product [K08512]
  GSTEN00028616G001: unnamed protein product [K08516]
  GSTEN00020697G001: unnamed protein product [K08488]
  GSTEN00028649G001: unnamed protein product [K23883]
  GSTEN00026949G001: unnamed protein product [K23282]
  GSTEN00016335G001: unnamed protein product [K20179]
  GSTEN00020068G001: unnamed protein product [K20180]
  GSTEN00020704G001: unnamed protein product [K20181]
  GSTEN00019926G001: unnamed protein product [K20183]
  GSTEN00031796G001: unnamed protein product [K20184]
  GSTEN00010001G001: unnamed protein product [K10586; EC 2.3.2.23]
  GSTEN00015109G001: unnamed protein product [K26797]
  GSTEN00015072G001: unnamed protein product [K26797]
  GSTEN00027277G001: unnamed protein product [K07897; EC 3.6.5.2]
  GSTEN00020976G001: unnamed protein product [K07897; EC 3.6.5.2]
  GSTEN00017942G001: unnamed protein product [K06528]
  GSTEN00006405G001: unnamed protein product [K01379; EC 3.4.23.5]
  GSTEN00002939G001: unnamed protein product [K01379; EC 3.4.23.5]
  GSTEN00002940G001: unnamed protein product [K01379; EC 3.4.23.5]
  GSTEN00021670G001: unnamed protein product [K01379; EC 3.4.23.5]
  GSTEN00003269G001: unnamed protein product [K01365; EC 3.4.22.15]
  GSTEN00002393G001: unnamed protein product [K01365; EC 3.4.22.15]
  GSTEN00002914G001: unnamed protein product [K01365; EC 3.4.22.15]
  GSTEN00029092G001: unnamed protein product [K01365; EC 3.4.22.15]
  GSTEN00032075G001: unnamed protein product [K01365; EC 3.4.22.15]
  GSTEN00032819G001: unnamed protein product [K01363; EC 3.4.22.1]

## Compounds on the reference map, across all species
GDP; GTP; Phosphatidylethanolamine; 1-Phosphatidyl-D-myo-inositol; 1-Phosphatidyl-1D-myo-inositol 3-phosphate; Phosphatidylinositol-3,4,5-trisphosphate

## Related pathways
  MAPK signaling pathway; Protein processing in endoplasmic reticulum; Lysosome; mTOR signaling pathway; Insulin signaling pathway
